Thiamine diphosphate biosynthesis in Lederbergia galactosidilytica

Class: Cofactor biosynthesis. Proteins placed by automatic annotation (unreviewed entries).

Sub-pathway: 4-methyl-5-(2-phosphoethyl)-thiazole from 5-(2-hydroxyethyl)-4-methylthiazole
Step 1 of 1: hydroxyethylthiazole kinase (EC 2.7.1.50). Genes: thiM (ABB05_11095, A0A177ZSP0)
  5-(2-hydroxyethyl)-4-methylthiazole + ATP = 4-methyl-5-(2-phosphooxyethyl)-thiazole + ADP + H(+) [RHEA:24212]

Sub-pathway: thiamine phosphate from 4-amino-2-methyl-5-diphosphomethylpyrimidine and 4-methyl-5-(2-phosphoethyl)-thiazole
Step 1 of 1: thiamine phosphate synthase (EC 2.5.1.3). Genes: thiE (ABB05_11105, A0A177ZTJ7)
  2-[(2R,5Z)-2-carboxy-4-methylthiazol-5(2H)-ylidene]ethyl phosphate + 4-amino-2-methyl-5-(diphosphooxymethyl)pyrimidine + 2 H(+) = thiamine phosphate + CO2 + diphosphate [RHEA:47844]
  2-(2-carboxy-4-methylthiazol-5-yl)ethyl phosphate + 4-amino-2-methyl-5-(diphosphooxymethyl)pyrimidine + 2 H(+) = thiamine phosphate + CO2 + diphosphate [RHEA:47848]
  4-methyl-5-(2-phosphooxyethyl)-thiazole + 4-amino-2-methyl-5-(diphosphooxymethyl)pyrimidine + H(+) = thiamine phosphate + diphosphate [RHEA:22328]

Not placed at a step:
Member: tRNA uracil 4-sulfurtransferase (EC 2.8.1.4). Genes: thiI (ABB05_16640, A0A177ZK74)
  [ThiI sulfur-carrier protein]-S-sulfanyl-L-cysteine + a uridine in tRNA + 2 reduced [2Fe-2S]-[ferredoxin] + ATP + H(+) = [ThiI sulfur-carrier protein]-L-cysteine + a 4-thiouridine in tRNA + 2 oxidized [2Fe-2S]-[ferredoxin] + AMP + diphosphate [RHEA:24176]
  [ThiS sulfur-carrier protein]-C-terminal Gly-Gly-AMP + S-sulfanyl-L-cysteinyl-[cysteine desulfurase] + AH2 = [ThiS sulfur-carrier protein]-C-terminal-Gly-aminoethanethioate + L-cysteinyl-[cysteine desulfurase] + A + AMP + 2 H(+) [RHEA:43340]
Member: thiazole synthase (EC 2.8.1.10). Genes: thiG (ABB05_20075, A0A0Q9XR61)
  [ThiS sulfur-carrier protein]-C-terminal-Gly-aminoethanethioate + 2-iminoacetate + 1-deoxy-D-xylulose 5-phosphate = [ThiS sulfur-carrier protein]-C-terminal Gly-Gly + 2-[(2R,5Z)-2-carboxy-4-methylthiazol-5(2H)-ylidene]ethyl phosphate + 2 H2O + H(+) [RHEA:26297]
Member: aminopyrimidine aminohydrolase (EC 3.5.99.2). Genes: ABB05_01050 (A0A178A7J2)
  4-amino-5-aminomethyl-2-methylpyrimidine + H2O = 4-amino-5-hydroxymethyl-2-methylpyrimidine + NH4(+) [RHEA:31799]
  thiamine + H2O = 5-(2-hydroxyethyl)-4-methylthiazole + 4-amino-5-hydroxymethyl-2-methylpyrimidine + H(+) [RHEA:17509]
